Vitamin digestion and absorption - Daphnia magna (water flea)
KEGG pathway dmk04977
Organism: Daphnia magna (water flea) (Eukaryotes > Animals > other Arthropods > Crustaceans)
The steps and any description are KEGG's general ones. This genome's genes are matched to them by orthology.
Class: Organismal Systems > Digestive system

[Interactions and regulation (reference wiring, genes placed by orthology)]
* 116924045 [CUBN] binds Amnionless.
* Cyanocobalamin/Methylcobalamin/Cobamide coenzyme binds 116924045 [CUBN].
* Cyanocobalamin/Methylcobalamin/Cobamide coenzyme binds 116919432 [MMACHC].

[Genes]
* 116924045: cubilin [K14616]
* Amnionless (116923469): protein amnionless isoform X1 [K18259]
* 116921348: probable lysosomal cobalamin transporter [K14617]
* 116929436: lysosomal cobalamin transporter ABCD4 [K05678; EC 7.6.2.8]
* (ALD),: member 2 [EC:7.6.2.4]
* 116919432: cyanocobalamin reductase / alkylcobalamin dealkylase [K14618; EC 1.16.1.6, 2.5.1.151]
* MRP (116919077): multidrug resistance-associated protein 1 isoform X6 [K05665; EC 7.6.2.3]
